One subsystem of EMBL GEMs Haloactinobacterium album DSM 21368, a genome-scale metabolic model of Haloactinobacterium album DSM 21368: 23 reactions and 9 genes.
The model file names no subsystems; reactions are grouped by the subsystem or pathway that their identifiers have in BiGG, VMH, KEGG or MetaCyc, so a group may be only a fragment of its pathway.

1. Murein D,D-endopeptidase (murein5px4p) (periplasm)
   H2O + Two disacharide linked murein units, pentapeptide crosslinked tetrapeptide (A2pm->D-ala) (middle of chain) -> Two linked disacharide pentapeptide and tetrapeptide murein units (uncrosslinked, middle of chain)  (periplasm)
   Genes: WP_089774355.1

2. Murein D,D-endopeptidase (murein4px4px4p) (periplasm)
   H2O + Three disacharide linked murein units (tetrapeptide crosslinked tetrapeptide (A2pm->D-ala) & tetrapeptide corsslinked tetrapeptide (A2pm->D-ala)) (middle of chain) -> Three disacharide linked murein units (tetrapeptide crosslinked tetrapeptide (A2pm->D-ala), one uncrosslinked tetrapaptide) (middle of chain)  (periplasm)
   Genes: WP_089774355.1

3. Murein lytic transglycosylase (murein4px4p4p) (periplasm)
   Three disacharide linked murein units (tetrapeptide crosslinked tetrapeptide (A2pm->D-ala), one uncrosslinked tetrapaptide) (middle of chain) -> N-Acetyl-D-glucosamine(anhydrous)N-Acetylmuramyl-tetrapeptide + Two disacharide linked murein units, tetrapeptide corsslinked tetrapeptide (A2pm->D-ala) (middle of chain)  (periplasm)
   Genes: WP_089772225.1

4. N-Acetyl-D-glucosamine(anhydrous)N-Acetylmuramyl-tetrapeptide amidase (periplasm)
   N-Acetyl-D-glucosamine(anhydrous)N-Acetylmuramyl-tetrapeptide + H2O -> L-alanine-D-glutamate-meso-2,6-diaminoheptanedioate-D-alanine + N-Acetyl-D-glucosamine(anhydrous)N-Acetylmuramic acid  (periplasm)
   Genes: WP_089773148.1

5. Tetrapeptide (LalaDgluMdapDala) transport via ABC system (periplasm)
   ATP [cytosol] + H2O [cytosol] + L-alanine-D-glutamate-meso-2,6-diaminoheptanedioate-D-alanine [periplasm] -> L-alanine-D-glutamate-meso-2,6-diaminoheptanedioate-D-alanine [cytosol] + ADP [cytosol] + H+ [cytosol] + Phosphate [cytosol]

6. Tetrapeptide L,D-carboxypeptidase
   L-alanine-D-glutamate-meso-2,6-diaminoheptanedioate-D-alanine + H2O -> L-alanine-D-glutamate-meso-2,6-diaminoheptanedioate + D-Alanine  (cytosol)

7. UDP-N-acetylmuramate:L-alanyl-gamma-D-glutamyl-meso-diaminopimelate ligase
   L-alanine-D-glutamate-meso-2,6-diaminoheptanedioate + ATP + UDP-N-acetylmuramate -> ADP + H+ + Phosphate + UDP-N-acetylmuramoyl-L-alanyl-D-gamma-glutamyl-meso-2,6-diaminopimelate  (cytosol)

8. GlcNAc-anhMurNAc tetrapeptide transport in via proton symport (periplasm)
   N-Acetyl-D-glucosamine(anhydrous)N-Acetylmuramyl-tetrapeptide [periplasm] + H+ [periplasm] -> N-Acetyl-D-glucosamine(anhydrous)N-Acetylmuramyl-tetrapeptide [cytosol] + H+ [cytosol]

9. N-Acetyl-D-glucosamine(anhydrous)N-Acetylmuramyl-tetrapeptide amidase
   N-Acetyl-D-glucosamine(anhydrous)N-Acetylmuramyl-tetrapeptide + H2O -> L-alanine-D-glutamate-meso-2,6-diaminoheptanedioate-D-alanine + N-Acetyl-D-glucosamine(anhydrous)N-Acetylmuramic acid  (cytosol)
   Genes: WP_089773148.1

10. N-Acetyl-D-glucosamine(anhydrous)N-Acetylmuramyl beta -1,4-N-acetylglucosaminidase
   N-Acetyl-D-glucosamine(anhydrous)N-Acetylmuramic acid + H2O -> N-Acetyl-D-glucosamine + 1,6-anhydrous-N-Acetylmuramate  (cytosol)
   Genes: WP_089771390.1 or WP_089771716.1 or WP_089773028.1

11. N-acetylglucosamine kinase, EC 2.7.1.59
   N-Acetyl-D-glucosamine + ATP -> N-Acetyl-D-glucosamine 6-phosphate + ADP + H+  (cytosol)

12. 1,6-anhydrous-N-Acetylmuramate kinase
   1,6-anhydrous-N-Acetylmuramate + ATP + H2O -> N-acetylmuramate 6-phosphate + ADP + H+  (cytosol)
   Genes: WP_089773533.1

13. N-Acetyl-D-glucosamine(anhydrous)N-Acetylmuramyl-tetrapeptide beta -1,4-N-acetylglucosaminidase
   N-Acetyl-D-glucosamine(anhydrous)N-Acetylmuramyl-tetrapeptide + H2O -> N-Acetyl-D-glucosamine + 1,6-anhydrous-N-Acetylmuramyl-tetrapeptide  (cytosol)
   Genes: WP_089771390.1 or WP_089771716.1 or WP_089773028.1

14. Anhydrous-N-Acetylmuramyl-tetrapeptide amidase
   1,6-anhydrous-N-Acetylmuramyl-tetrapeptide + H2O -> L-alanine-D-glutamate-meso-2,6-diaminoheptanedioate-D-alanine + 1,6-anhydrous-N-Acetylmuramate  (cytosol)
   Genes: WP_089773148.1

15. Murein D,D-endopeptidase (murein4px4p) (periplasm)
   H2O + Two disacharide linked murein units, tetrapeptide corsslinked tetrapeptide (A2pm->D-ala) (middle of chain) -> Two linked disacharide tetrapeptide murein units (uncrosslinked, middle of chain)  (periplasm)
   Genes: WP_089774355.1

16. Murein lytic transglycosylase (murein4p4p) (periplasm)
   Two linked disacharide tetrapeptide murein units (uncrosslinked, middle of chain) -> 2 N-Acetyl-D-glucosamine(anhydrous)N-Acetylmuramyl-tetrapeptide  (periplasm)
   Genes: WP_089772225.1

17. Murein L,D-endopeptidase (murein5px3p) (periplasm)
   H2O + Two disacharide linked murein units, pentapeptide corsslinked tripeptide (A2pm->A2pm) (middle of chain) -> Two linked disacharide pentapeptide and tripeptide murein units (uncrosslinked, middle of chain)  (periplasm)
   Genes: WP_089771611.1 or WP_089771861.1

18. Murein lytic transglycosylase (murein4p3p) (periplasm)
   Two linked disacharide tetrapeptide and tripeptide murein units (uncrosslinked, middle of chain) -> N-Acetyl-D-glucosamine(anhydrous)N-Acetylmuramyl-tripeptide + N-Acetyl-D-glucosamine(anhydrous)N-Acetylmuramyl-tetrapeptide  (periplasm)
   Genes: WP_089772225.1

19. GlcNAc-anhMurNAc tripeptide transport in via proton symport (periplasm)
   N-Acetyl-D-glucosamine(anhydrous)N-Acetylmuramyl-tripeptide [periplasm] + H+ [periplasm] -> N-Acetyl-D-glucosamine(anhydrous)N-Acetylmuramyl-tripeptide [cytosol] + H+ [cytosol]

20. N-Acetyl-D-glucosamine(anhydrous)N-Acetylmuramyl-tripeptide amidase
   N-Acetyl-D-glucosamine(anhydrous)N-Acetylmuramyl-tripeptide + H2O -> L-alanine-D-glutamate-meso-2,6-diaminoheptanedioate + N-Acetyl-D-glucosamine(anhydrous)N-Acetylmuramic acid  (cytosol)
   Genes: WP_089773148.1

21. N-Acetyl-D-glucosamine(anhydrous)N-Acetylmuramyl-tripeptide beta -1,4-N-acetylglucosaminidase
   N-Acetyl-D-glucosamine(anhydrous)N-Acetylmuramyl-tripeptide + H2O -> N-Acetyl-D-glucosamine + 1,6-anhydrous-N-Acetylmuramyl-tripeptide  (cytosol)
   Genes: WP_089771390.1 or WP_089771716.1 or WP_089773028.1

22. Anhydrous-N-Acetylmuramyl-tripeptide amidase
   1,6-anhydrous-N-Acetylmuramyl-tripeptide + H2O -> L-alanine-D-glutamate-meso-2,6-diaminoheptanedioate + 1,6-anhydrous-N-Acetylmuramate  (cytosol)
   Genes: WP_089773148.1

23. Murein lytic transglycosylase (murein3p3p) (periplasm)
   Two linked disacharide tripeptide murein units (uncrosslinked, middle of chain) -> 2 N-Acetyl-D-glucosamine(anhydrous)N-Acetylmuramyl-tripeptide  (periplasm)
   Genes: WP_089772225.1

Genes: WP_089773148.1, WP_089771390.1, WP_089771716.1, WP_089773028.1, WP_089773533.1, WP_089774355.1, WP_089771611.1, WP_089771861.1, WP_089772225.1

Subsystem: Murein Recycling